A KEGG organism pathway
Organism: Sulfitobacter donghicola (Prokaryotes > Bacteria > Alphaproteobacteria > Sulfitobacter)
Derived from the reference map by orthology, which does not show that the pathway is active here.

## Reactions
* Propanoyl-CoA <=> Propionyladenylate. Propionyladenylate + CoA <=> AMP + Propanoyl-CoA (R00926, EC 6.2.1.1). Catalysed by acetyl-CoA synthetase: SD1155_10695, SD1155_02855.
* Propionyladenylate <=> Propanoate. ATP + Propanoate <=> Diphosphate + Propionyladenylate (R01354, EC 6.2.1.1). Catalysed by acetyl-CoA synthetase: SD1155_10695, SD1155_02855.
* Propanoyl phosphate <=> Propanoyl-CoA. Propanoyl-CoA + Orthophosphate <=> Propanoyl phosphate + CoA (R00921, EC 2.3.1.8). Catalysed by phosphate acetyltransferase: pta (SD1155_05715).
* 2-Oxobutanoate <=> Propanoyl-CoA. 2-Oxobutanoate + CoA <=> Propanoyl-CoA + Formate (R06987, EC 2.3.1.54). Catalysed by formate C-acetyltransferase: SD1155_03495.
* Thiamin diphosphate + 2-Oxobutanoate => 2-(alpha-Hydroxypropyl)thiamine diphosphate. 2-Oxobutanoate + Thiamin diphosphate <=> 2-(alpha-Hydroxypropyl)thiamine diphosphate + CO2 (R10996, EC 1.2.4.4). Catalysed by 2-oxoisovalerate dehydrogenase E1 component subunit alpha: SD1155_09655; 2-oxoisovalerate dehydrogenase E1 component subunit beta: SD1155_09650.
* 2-(alpha-Hydroxypropyl)thiamine diphosphate + Enzyme N6-(lipoyl)lysine <=> Enzyme N6-(S-propyldihydrolipoyl)lysine + Thiamin diphosphate (R10997, EC 1.2.4.4). Catalysed by 2-oxoisovalerate dehydrogenase E1 component subunit alpha: SD1155_09655; 2-oxoisovalerate dehydrogenase E1 component subunit beta: SD1155_09650.
* Enzyme N6-(S-propyldihydrolipoyl)lysine => Enzyme N6-(dihydrolipoyl)lysine + Propanoyl-CoA. Propanoyl-CoA + Enzyme N6-(dihydrolipoyl)lysine <=> CoA + Enzyme N6-(S-propyldihydrolipoyl)lysine (R10998, EC 2.3.1.168). Catalysed by 2-oxoisovalerate dehydrogenase E2 component (dihydrolipoyl transacylase): SD1155_09645.
* Enzyme N6-(dihydrolipoyl)lysine => Enzyme N6-(lipoyl)lysine. Enzyme N6-(dihydrolipoyl)lysine + NAD+ <=> Enzyme N6-(lipoyl)lysine + NADH + H+ (R07618, EC 1.8.1.4). Catalysed by dihydrolipoyl dehydrogenase: lpdA (SD1155_07760), lpdA (SD1155_02160), lpdA (SD1155_09660).
* Propanoate <=> Propanoyl phosphate. ATP + Propanoate <=> ADP + Propanoyl phosphate (R01353, EC 2.7.2.1). Catalysed by acetate kinase: SD1155_10565.
* Propenoyl-CoA => Propanoyl-CoA. Propanoyl-CoA + NADP+ <=> Propenoyl-CoA + NADPH + H+ (R00919, EC 1.3.1.-). Catalysed by acrylyl-CoA reductase (NADPH): SD1155_01595.
* beta-Alanine <=> 3-Oxopropanoate. beta-Alanine + 2-Oxoglutarate <=> 3-Oxopropanoate + L-Glutamate (R00908, EC 2.6.1.19). Catalysed by 4-aminobutyrate aminotransferase: SD1155_02775.
* Acetyl-CoA => Malonyl-CoA. ATP + Acetyl-CoA + HCO3- <=> ADP + Orthophosphate + Malonyl-CoA (R00742, EC 6.4.1.2). Catalysed by acetyl-CoA carboxylase, biotin carboxylase subunit: accC (SD1155_09700), SD1155_10090; acetyl-CoA carboxylase carboxyl transferase subunit alpha: SD1155_10510; acetyl-CoA carboxylase carboxyl transferase subunit beta: SD1155_10515; acetyl-CoA carboxylase biotin carboxyl carrier protein: accB (SD1155_09705), SD1155_10095.
* Succinate <=> Succinyl-CoA. ATP + Succinate + CoA <=> ADP + Orthophosphate + Succinyl-CoA (R00405, EC 6.2.1.5). Catalysed by succinyl-CoA synthetase alpha subunit: SD1155_08400; succinyl-CoA synthetase beta subunit: SD1155_08395.
* 2-Hydroxybutanoic acid <=> 2-Oxobutanoate. 2-Hydroxybutanoic acid + NAD+ <=> 2-Oxobutanoate + NADH + H+ (R01000, EC 1.1.1.27). Catalysed by L-lactate dehydrogenase: SD1155_02755.

The pathway described above: Propanoate metabolism - Sulfitobacter donghicola
KEGG pathway sdo00640
Class: Metabolism > Carbohydrate metabolism
